Organism: Alistipes indistinctus YIT 12060. Proteins placed by automatic annotation (unreviewed entries).

Member: UDP-3-O-(3-hydroxymyristoyl)glucosamine N-acyltransferase (EC 2.3.1.191). Genes: lpxD (HMPREF9450_02320, G5HBL0)
  a UDP-3-O-[(3R)-3-hydroxyacyl]-alpha-D-glucosamine + a (3R)-hydroxyacyl-[ACP] = a UDP-2-N,3-O-bis[(3R)-3-hydroxyacyl]-alpha-D-glucosamine + holo-[ACP] + H(+) [RHEA:53836]

Pathway: LPS lipid A biosynthesis (bacterial outer membrane biogenesis) in Alistipes indistinctus YIT 12060.
